A KEGG organism pathway
Organism: Phascolarctobacterium succinatutens (Prokaryotes > Bacteria > other Bacillota > Phascolarctobacterium)
Projected from a reference pathway through KEGG orthologs, so not all of it need apply to this organism.
Only part of this genome's gene assignments is listed here.

Genes
  groL (M5E81_08115): chaperonin GroEL [K04077; EC 5.6.1.7]

This pathway is Integrated stress response (ISR) signaling pathway - Phascolarctobacterium succinatutens.
KEGG pathway psuc04156
Class: Cellular Processes > Cell growth and death
